Organism: Dyella monticola. Proteins placed by automatic annotation (unreviewed entries).

Member: UDP-glucose 4-epimerase (EC 5.1.3.2). Genes: galE (DWU98_10600, A0A370WZT0), galE (DWU98_04830, A0A370X5V3)
  UDP-alpha-D-glucose = UDP-alpha-D-galactose [RHEA:22168]

Pathway: galactose metabolism (carbohydrate metabolism) in Dyella monticola.
